# Nucleotide metabolism > purines > GMP biosynthesis > AMP deaminase activities > membrane-associated AMP deaminase (FAC1)

Organism: Chenopodium quinoa
Source: MapMan bin assignment (MapMan store resource 546)

Genes assigned to this bin (4):
- aur62026277-ra
- aur62026465-ra
- aur62030481-ra
- aur62030813-ra

Identifier: 6.1.2.1.1
Parent bin: Nucleotide metabolism > purines > GMP biosynthesis > AMP deaminase activities
